Organism: Paraphaeosphaeria sporulosa. Proteins placed by automatic annotation (unreviewed entries).

Sub-pathway: phosphatidylglycerol from CDP-diacylglycerol
Step 1 of 2: CDP-diacylglycerol--glycerol-3-phosphate 1-phosphatidyltransferase (EC 2.7.8.5). Genes: CC84DRAFT_1136679 (A0A177CQP4)
  a CDP-1,2-diacyl-sn-glycerol + sn-glycerol 3-phosphate = a 1,2-diacyl-sn-glycero-3-phospho-(1'-sn-glycero-3'-phosphate) + CMP + H(+) [RHEA:12593]

Pathway: phosphatidylglycerol biosynthesis (phospholipid metabolism) in Paraphaeosphaeria sporulosa.
